FRZB: predicted functional interactions
Reactome functional interaction network. Organism: Homo sapiens.

- FRZB has a predicted functional interaction (classifier score) with FZD2 (0.90).